# Apoptosis - fly - Odobenus rosmarus divergens (Pacific walrus)
KEGG pathway oro04214
Organism: Odobenus rosmarus divergens (Pacific walrus) (Eukaryotes > Animals > Mammals > Carnivora)
Genes are placed on KEGG's reference pathway by orthology. The organism may not use every step.
Class: Cellular Processes > Cell growth and death

[Interactions and regulation (reference wiring, genes placed by orthology)]
ELF2/ELF1/ELF4 induces expression of CASP7.
PRDX2/PRDX4/101369534 [PRDX2_4] inhibits XIAP.
XIAP inhibits CASP7 and TRAF4.
CASP7 inhibits BTF3L4/101384717 [EGD1], LMNB2/LMNB1, EIF5 and PARP1.
TRAF4 activates MAP3K5.
MAP3K5 indirectly activates MAPK10/MAPK8/MAPK9.
MAPK10/MAPK8/MAPK9 activates JUN by phosphorylation.
JUN induces expression of DUSP10.
DUSP10 inhibits MAPK10/MAPK8/MAPK9.
EIF2AK3 activates ATF4.
ATF4 inhibits and represses expression of XIAP.
HTRA2/101375505 [HTRA2] inhibits XIAP.
CASP8 activates CASP7.
EGFR activates KRAS.
KRAS activates BRAF.
BRAF activates MAPK1/MAPK3.
The complex of STK3 + SAV1 + LATS1/LATS2 inhibits and represses expression of XIAP.
ATM activates TP63.
ATR activates TP63.
TRAF6 activates the complex of TAB2 + MAP3K7.
MAP3K7 activates MAP2K7 by phosphorylation.
MAP2K7 activates MAPK10/MAPK8/MAPK9 by phosphorylation.

[Genes]
101384717: nascent polypeptide-associated complex subunit beta [K01527]
BTF3L4 (101386670): nascent polypeptide-associated complex subunit beta [K01527]
APAF1 (101383104): apoptotic protease-activating factor 1 isoform X1 [K02084]
BOK (101364152): Bcl-2-related ovarian killer protein [K02561]
TRAF6 (101362953): TNF receptor-associated factor 6 [K03175; EC 2.3.2.27]
EIF5 (101376485): translation initiation factor 5 [K03262]
101369534: peroxiredoxin-2-like [K03386; EC 1.11.1.24]
PRDX2 (101371674): peroxiredoxin-2 [K03386; EC 1.11.1.24]
PRDX4 (101382473): peroxiredoxin-4 isoform X1 [K03386; EC 1.11.1.24]
EGFR (101386858): epidermal growth factor receptor isoform X2 [K04361; EC 2.7.10.1]
BRAF (101377465): serine/threonine-protein kinase B-raf [K04365; EC 2.7.11.1]
MAPK1 (101372573): mitogen-activated protein kinase 1 isoform X1 [K04371; EC 2.7.11.24]
MAPK3 (101382213): mitogen-activated protein kinase 3 isoform X1 [K04371; EC 2.7.11.24]
ATF4 (101368122): cyclic AMP-dependent transcription factor ATF-4 [K04374]
CASP7 (101363955): caspase-7 isoform X1 [K04397; EC 3.4.22.60]
CASP8 (101365855): caspase-8 isoform X1 [K04398; EC 3.4.22.61]
TAB2 (101369627): TGF-beta-activated kinase 1 and MAP3K7-binding protein 2 [K04404]
STK3 (101364004): serine/threonine-protein kinase 3 isoform X1 [K04412]
MAP3K5 (101374728): mitogen-activated protein kinase kinase kinase 5 [K04426; EC 2.7.11.25]
MAP3K7 (101376824): mitogen-activated protein kinase kinase kinase 7 isoform X1 [K04427; EC 2.7.11.25]
MAP2K7 (101382078): dual specificity mitogen-activated protein kinase kinase 7 isoform X1 [K04431; EC 2.7.12.2]
MAPK10 (101367488): mitogen-activated protein kinase 10 isoform X1 [K04440; EC 2.7.11.24]
MAPK8 (101374143): mitogen-activated protein kinase 8 isoform X3 [K04440; EC 2.7.11.24]
MAPK9 (101376185): mitogen-activated protein kinase 9 isoform X2 [K04440; EC 2.7.11.24]
JUN (101368207): transcription factor AP-1 isoform X1 [K04448]
XIAP (101367150): E3 ubiquitin-protein ligase XIAP isoform X1 [K04725; EC 2.3.2.27]
AIFM1 (101382897): apoptosis-inducing factor 1, mitochondrial isoform X1 [K04727; EC 1.-.-.-]
ATM (101378264): serine-protein kinase ATM [K04728; EC 2.7.11.1]
TSPO (101376599): translocator protein [K05770]
TSPO2 (101384889): translocator protein [K05770]
MFN2 (101369854): mitofusin 2 [K06030; EC 3.6.5.-]
ATR (101370393): serine/threonine-protein kinase ATR [K06640; EC 2.7.11.1]
LMNB2 (101364166): lamin-B2 [K07611]
LMNB1 (101371343): lamin-B1 isoform X1 [K07611]
KRAS (101370458): GTPase KRas isoform X2 [K07827]
RHOT1 (101374584): mitochondrial Rho GTPase 1 [K07870; EC 3.6.5.-]
101375505: LOW QUALITY PROTEIN: serine protease HTRA2, mitochondrial-like [K08669; EC 3.4.21.108]
HTRA2 (101382419): serine protease HTRA2, mitochondrial isoform X1 [K08669; EC 3.4.21.108]
101386882: cytochrome c [K08738]
101386944: cytochrome c [K08738]
LATS1 (101371003): serine/threonine-protein kinase LATS1 [K08791; EC 2.7.11.1]
LATS2 (101383768): serine/threonine-protein kinase LATS2 [K08791; EC 2.7.11.1]
EIF2AK3 (101365565): eukaryotic translation initiation factor 2-alpha kinase 3 isoform X1 [K08860; EC 2.7.11.1]
ELF2 (101365818): ETS-related transcription factor Elf-2 isoform X2 [K09428]
ELF1 (101381861): ETS-related transcription factor Elf-1 [K09428]
ELF4 (101382319): ETS-related transcription factor Elf-4 [K09428]
TRAF4 (101366008): TNF receptor-associated factor 4 [K09848]
TP63 (101373970): tumor protein 63 isoform X1 [K10149]
BIRC6 (101373264): baculoviral IAP repeat-containing protein 6 [K10586; EC 2.3.2.23]
SAV1 (101362553): scaffold protein salvador [K16686]
DNM1L (101379539): dynamin-1-like protein isoform X1 [K17065; EC 3.6.5.5]
DUSP10 (101368450): dual specificity protein phosphatase 10 [K20216; EC 3.1.3.16, 3.1.3.48]
PARP1 (101371045): poly [ADP-ribose] polymerase 1 [K24070; EC 2.4.2.30]
